# mitochondrial complex III deficiency nuclear type 9

Organism: Mus musculus
Source: Rat Genome Database disease ontology annotations
Evidence codes: ISO sequence orthology

A mitochondrial complex III deficiency that has material basis in homozygous mutation in the UQCC3 gene on chromosome 11q12.

Genes annotated directly (1):
- Uqcc3 (ubiquinol-cytochrome c reductase complex assembly factor 3): ISO from OMIM

Identifier: DOID:0080118
Synonyms: MC3DN9
Parent terms: is a mitochondrial complex III deficiency
